UMP biosynthesis via de novo pathway in Ramlibacter rhizophilus

Class: Pyrimidine metabolism. Proteins placed by automatic annotation (unreviewed entries).

Sub-pathway: (S)-dihydroorotate from bicarbonate
Step 1 of 3: carbamoyl-phosphate synthase (glutamine-hydrolyzing) (EC 6.3.5.5); glutaminase (EC 3.5.1.2). Genes: carA (EZ242_09660, A0A4Z0BT33)
  hydrogencarbonate + L-glutamine + 2 ATP + H2O = carbamoyl phosphate + L-glutamate + 2 ADP + phosphate + 2 H(+) [RHEA:18633]
  L-glutamine + H2O = L-glutamate + NH4(+) [RHEA:15889]
Step 1 of 3: carbamoyl-phosphate synthase (glutamine-hydrolyzing) (EC 6.3.5.5); carbamoyl-phosphate synthase (ammonia) (EC 6.3.4.16). Genes: carB (EZ242_09665, A0A4Z0BUD5)
  hydrogencarbonate + L-glutamine + 2 ATP + H2O = carbamoyl phosphate + L-glutamate + 2 ADP + phosphate + 2 H(+) [RHEA:18633]
  hydrogencarbonate + NH4(+) + 2 ATP = carbamoyl phosphate + 2 ADP + phosphate + 2 H(+) [RHEA:18029]
Step 2 of 3: aspartate carbamoyltransferase (EC 2.1.3.2). Genes: pyrB (EZ242_06675, A0A4Z0BRI8)
  carbamoyl phosphate + L-aspartate = N-carbamoyl-L-aspartate + phosphate + H(+) [RHEA:20013]
Step 3 of 3: dihydroorotase (EC 3.5.2.3). Genes: pyrC (EZ242_11225, A0A4Z0BMQ6)
  (S)-dihydroorotate + H2O = N-carbamoyl-L-aspartate + H(+) [RHEA:24296]

Sub-pathway: orotate from (S)-dihydroorotate (quinone route)
Step 1 of 1: dihydroorotate dehydrogenase (quinone) (EC 1.3.5.2). Genes: pyrD (EZ242_05005, A0A4Z0BWH0)
  (S)-dihydroorotate + a quinone = orotate + a quinol [RHEA:30187]

Sub-pathway: UMP from orotate
Step 1 of 2: orotate phosphoribosyltransferase (EC 2.4.2.10). Genes: pyrE (EZ242_21590, A0A4Z0BCM1)
  orotidine 5'-phosphate + diphosphate = orotate + 5-phospho-alpha-D-ribose 1-diphosphate [RHEA:10380]
Step 2 of 2: orotidine-5'-phosphate decarboxylase (EC 4.1.1.23). Genes: pyrF (EZ242_16595, A0A4Z0BFD4)
  orotidine 5'-phosphate + H(+) = UMP + CO2 [RHEA:11596]
